# Folate biosynthesis - Planctomicrobium stercoris
KEGG pathway pstc00790
Organism: Planctomicrobium stercoris (Prokaryotes > Bacteria > Planctomycetota > Planctomicrobium)
Projected from a reference pathway through KEGG orthologs, so not all of it need apply to this organism.
Only part of this genome's gene assignments is listed here.
Class: Metabolism > Metabolism of cofactors and vitamins

[Reactions]
7-Carboxy-7-carbaguanine => 7-Cyano-7-carbaguanine. 2 ATP + Ammonia + 7-Carboxy-7-carbaguanine <=> 2 AMP + 2 Diphosphate + 7-Cyano-7-carbaguanine (R09978, EC 6.3.4.20). Catalysed by 7-cyano-7-deazaguanine synthase: queC (SH661x_003937).
